RTCA
Organism: Homo sapiens
Modification: phosphorylation
Evidence: text mining, prediction, high-throughput screens or automatic expansion of pathway diagrams; not curated as such by hand; the effect may be indirect
Protein name: RNA 3'-terminal phosphate cyclase

Proteins and sites reported downstream:
GSK3B: Ser9 [REACH, Sparser; PMID 28957873]